(R)-mevalonate biosynthesis in Cercocebus atys

Class: Metabolic intermediate biosynthesis. Proteins placed by automatic annotation (unreviewed entries).

Sub-pathway: (R)-mevalonate from acetyl-CoA
Step 2 of 3: hydroxymethylglutaryl-CoA synthase (EC 2.3.3.10). Genes: ENSCATG00000032352.1 (A0A2K5LVA4), ENSCATG00000038936.1 (A0A2K5N2F1)
  acetoacetyl-CoA + acetyl-CoA + H2O = (3S)-3-hydroxy-3-methylglutaryl-CoA + CoA + H(+) [RHEA:10188]
Step 3 of 3: hydroxymethylglutaryl-CoA reductase (NADPH) (EC 1.1.1.34). Genes: ENSCATG00000014646.1 (A0A2K5KTK0)
  (R)-mevalonate + 2 NADP(+) + CoA = (3S)-3-hydroxy-3-methylglutaryl-CoA + 2 NADPH + 2 H(+) [RHEA:15989]
